CFAP221
Organism: Homo sapiens
Evidence: text mining, prediction, high-throughput screens or automatic expansion of pathway diagrams; not curated as such by hand
Identifier: Q4G0U5
Protein name: Cilia- and flagella-associated protein 221

Text-mined or predicted regulation:
- Transcription factors without a cited paper, each regulates transcription of CFAP221: CLOCK, MAFB [ReMap, DoRothEA confidence D]

Intercellular roles and location: ecm, intracellular